Organism: Setaria italica
Source: MapMan bin assignment (PLAZA 5.0)

Genes assigned to this bin (1):
- Seita.1G092100

MapMan bin: External stimuli response > drought > stomatal closure signalling > histone methylase (CAU1/PRMT5)
Identifier: 26.5.1.1
Parent bin: External stimuli response > drought > stomatal closure signalling
